One subsystem of AGORA2 Prevotella dentasini JCM 15908, a genome-scale metabolic model of Prevotella dentasini JCM 15908, version 2.01: 4 reactions and 3 genes.
Reactions are grouped by the subsystem they have in other AGORA2 strains.

1. arginine decarboxylase, EC 4.1.1.19
   L-arginine + H+ → agmatinium(2+) + CO2  (cytoplasm)
   Genes: JCM15908_RS09660
   MetaNetX MNXR778

2. L-Erythro-4-Hydroxyglutamate:2-Oxoglutarate Aminotransferase, EC 2.6.1.1
   2-Oxoglutarate + erythro-4-hydroxy-L-glutamate(1-) → 4-hydroxy-2-oxoglutarate(2-) + L-glutamate  (cytoplasm)
   Genes: JCM15908_RS02440
   MetaNetX MNXR33771

3. Spermidine acetyltransferase, EC 2.3.1.57
   Acetyl-CoA + Spermidine → N(1)-acetylspermidinium(2+) + CoA + H+  (cytoplasm)
   Genes: JCM15908_RS03095
   MetaNetX MNXR104491

4. Spermidine acetyltransferase (N8), EC 2.3.1.57, 2.6.1.29
   Acetyl-CoA + Spermidine → CoA + H+ + N(8)-acetylspermidinium(2+)  (cytoplasm)
   Genes: JCM15908_RS03095
   MetaNetX MNXR104492

Subsystem: Arginine and proline metabolism